L-methionine biosynthesis via de novo pathway in Oryza rufipogon

Class: Amino-acid biosynthesis. Proteins placed by automatic annotation (unreviewed entries).

Sub-pathway: L-homoserine from L-aspartate
Step 1 of 3: aspartate kinase (EC 2.7.2.4). Genes: ORUFI01G46000 (A0A0E0N735), ORUFI03G42850 (A0A0E0P3Y3), ORUFI07G11180 (A0A0E0Q6Y8)
  L-aspartate + ATP = 4-phospho-L-aspartate + ADP [RHEA:23776]
Step 1 of 3: aspartate kinase (EC 2.7.2.4); homoserine dehydrogenase (EC 1.1.1.3). Genes: ORUFI08G12780 (A0A0E0QHP1), ORUFI09G04790 (A0A0E0QPA5)
  L-aspartate + ATP = 4-phospho-L-aspartate + ADP [RHEA:23776]
  L-homoserine + NAD(+) = L-aspartate 4-semialdehyde + NADH + H(+) [RHEA:15757]
  L-homoserine + NADP(+) = L-aspartate 4-semialdehyde + NADPH + H(+) [RHEA:15761]
Step 2 of 3: aspartate-semialdehyde dehydrogenase (EC 1.2.1.11). Genes: ORUFI03G36420 (A0A0E0P1M2)
  L-aspartate 4-semialdehyde + phosphate + NADP(+) = 4-phospho-L-aspartate + NADPH + H(+) [RHEA:24284]
Step 3 of 3: homoserine dehydrogenase (EC 1.1.1.3). Genes: ORUFI11G01580 (A0A0E0R3M7), ORUFI12G01700 (A0A0E0RD59)
  L-homoserine + NADP(+) = L-aspartate 4-semialdehyde + NADPH + H(+) [RHEA:15761]

Sub-pathway: L-methionine from L-homocysteine (MetE route)
Step 1 of 1: 5-methyltetrahydropteroyltriglutamate--homocysteine S-methyltransferase (EC 2.1.1.14). Genes: ORUFI12G21580 (A0A0E0RK88)
  5-methyltetrahydropteroyltri-L-glutamate + L-homocysteine = tetrahydropteroyltri-L-glutamate + L-methionine [RHEA:21196]

Not placed at a step:
Other members. Genes: ORUFI07G11180 (A0A0E0Q6Y7)
